Organism: Vibrio palustris. Proteins placed by automatic annotation (unreviewed entries).

Sub-pathway: D-glycero-alpha-D-manno-heptose 7-phosphate and D-glycero-beta-D-manno-heptose 7-phosphate from sedoheptulose 7-phosphate
Step 1 of 1: D-sedoheptulose-7-phosphate isomerase (EC 5.3.1.28). Genes: diaA (VPAL9027_00027, A0A1R4AZN1), gmhA (VPAL9027_00179, A0A1R4B051)
  2 D-sedoheptulose 7-phosphate = D-glycero-alpha-D-manno-heptose 7-phosphate + D-glycero-beta-D-manno-heptose 7-phosphate [RHEA:27489]

Pathway: D-glycero-D-manno-heptose 7-phosphate biosynthesis (carbohydrate biosynthesis) in Vibrio palustris.
